Cysteine and methionine metabolism - Shewanella woodyi
KEGG pathway swd00270
Organism: Shewanella woodyi (Prokaryotes > Bacteria > other Gammaproteobacteria > Shewanella)
Genes are placed on KEGG's reference pathway by orthology. The organism may not use every step.
Class: Metabolism > Amino acid metabolism

Cysteine and methionine are sulfur-containing amino acids. Cysteine is synthesized from serine through different pathways in different organism groups. In bacteria and plants, cysteine is converted from serine (via acetylserine) by transfer of hydrogen sulfide. In animals, methionine-derived homocysteine is used as sulfur source and its condensation product with serine (cystathionine) is converted to cysteine. Cysteine is metabolized to pyruvate in multiple routes. Methionine is an essential amino acid, which animals cannot synthesize. In bacteria and plants, methionine is synthesized from aspartate. S-Adenosylmethionine (SAM), synthesized from methionine and ATP, is a methyl group donor in many important transfer reactions including DNA methylation for regulation of gene expression. SAM may also be used to regenerate methionine in the methionine salvage pathway.

## Methionine biosynthesis, aspartate => homoserine => methionine (module M00017, complete in this genome)
1. L-Aspartate => 4-Phospho-L-aspartate. ATP + L-Aspartate <=> ADP + 4-Phospho-L-aspartate (R00480, EC 2.7.2.4). Catalysed by aspartate kinase: Swoo_3764; bifunctional aspartokinase / homoserine dehydrogenase 1: Swoo_1270; bifunctional aspartokinase / homoserine dehydrogenase 2: Swoo_0623.
2. 4-Phospho-L-aspartate => L-Aspartate 4-semialdehyde. L-Aspartate 4-semialdehyde + Orthophosphate + NADP+ <=> 4-Phospho-L-aspartate + NADPH + H+ (R02291, EC 1.2.1.11). Catalysed by aspartate-semialdehyde dehydrogenase: Swoo_2986.
3. L-Aspartate 4-semialdehyde <=> L-Homoserine. L-Homoserine + NAD+ <=> L-Aspartate 4-semialdehyde + NADH + H+ (R01773, EC 1.1.1.3). Catalysed by bifunctional aspartokinase / homoserine dehydrogenase 1: Swoo_1270; bifunctional aspartokinase / homoserine dehydrogenase 2: Swoo_0623. Alternatively: L-Homoserine + NADP+ <=> L-Aspartate 4-semialdehyde + NADPH + H+ (R01775, EC 1.1.1.3). Catalysed by bifunctional aspartokinase / homoserine dehydrogenase 1: Swoo_1270; bifunctional aspartokinase / homoserine dehydrogenase 2: Swoo_0623.
4. L-Homoserine <=> O-Succinyl-L-homoserine. Succinyl-CoA + L-Homoserine <=> CoA + O-Succinyl-L-homoserine (R01777, EC 2.3.1.46). Catalysed by homoserine O-succinyltransferase/O-acetyltransferase: Swoo_3204.
5. O-Succinyl-L-homoserine => L-Cystathionine. O-Succinyl-L-homoserine + L-Cysteine <=> L-Cystathionine + Succinate (R03260, EC 2.5.1.48). Catalysed by cystathionine gamma-synthase: Swoo_0622.
6. From the product of step 3: L-Homoserine => O-Phospho-L-homoserine. ATP + L-Homoserine <=> ADP + O-Phospho-L-homoserine (R01771, EC 2.7.1.39). Catalysed by homoserine kinase: Swoo_1271.
7. O-Phospho-L-homoserine => L-Cystathionine. Reaction R13363. No gene is listed for this step.
8. L-Cystathionine => L-Homocysteine. L-Cystathionine + H2O <=> L-Homocysteine + Ammonia + Pyruvate (R01286, EC 4.4.1.13). Catalysed by cysteine-S-conjugate beta-lyase: Swoo_2120.
9. L-Homocysteine => L-Methionine. 5-Methyltetrahydrofolate + L-Homocysteine <=> Tetrahydrofolate + L-Methionine (R00946, EC 2.1.1.13). Catalysed by 5-methyltetrahydrofolate--homocysteine methyltransferase: Swoo_4088. Alternatively: 5-Methyltetrahydropteroyltri-L-glutamate + L-Homocysteine <=> Tetrahydropteroyltri-L-glutamate + L-Methionine (R04405, EC 2.1.1.14). Catalysed by 5-methyltetrahydropteroyltriglutamate--homocysteine methyltransferase: Swoo_4458.

## Cysteine biosynthesis, serine => cysteine (module M00021, complete in this genome)
1. L-Serine <=> O-Acetyl-L-serine. L-Serine + Acetyl-CoA <=> O-Acetyl-L-serine + CoA (R00586, EC 2.3.1.30). Catalysed by serine O-acetyltransferase: Swoo_0438, Swoo_1774.
2. O-Acetyl-L-serine + Hydrogen sulfide => L-Cysteine. O-Acetyl-L-serine + Hydrogen sulfide <=> L-Cysteine + Acetate (R00897, EC 2.5.1.47). Catalysed by cysteine synthase: Swoo_2550, Swoo_2857.

## Methionine salvage pathway (module M00034, partly present)
1. L-Methionine => S-Adenosyl-L-methionine. Orthophosphate + Diphosphate + S-Adenosyl-L-methionine <=> ATP + L-Methionine + H2O (R00177, EC 2.5.1.6). Catalysed by S-adenosylmethionine synthetase: Swoo_0875, Swoo_0588.
2. S-Adenosyl-L-methionine => S-Adenosylmethioninamine. S-Adenosyl-L-methionine + H+ <=> S-Adenosylmethioninamine + CO2 (R00178, EC 4.1.1.50). Catalysed by S-adenosylmethionine decarboxylase: Swoo_2058.
3. S-Adenosylmethioninamine => 5'-Methylthioadenosine. S-Adenosylmethioninamine + Putrescine <=> 5'-Methylthioadenosine + Spermidine (R01920, EC 2.5.1.16). Catalysed by spermidine synthase: Swoo_0724.
4. 5'-Methylthioadenosine => 5-Methylthio-D-ribose. 5'-Methylthioadenosine + H2O <=> Adenine + 5-Methylthio-D-ribose (R01401, EC 3.2.2.9). Catalysed by adenosylhomocysteine nucleosidase: Swoo_4916, Swoo_1217.
5. 5-Methylthio-D-ribose => S-Methyl-5-thio-D-ribose 1-phosphate. Reaction R04143. No gene is listed for this step.
Alternative to steps 4-5: 5'-Methylthioadenosine => S-Methyl-5-thio-D-ribose 1-phosphate. 5'-Methylthioadenosine + Orthophosphate <=> Adenine + S-Methyl-5-thio-D-ribose 1-phosphate (R01402, EC 2.4.2.28). Catalysed by purine-nucleoside/S-methyl-5'-thioadenosine phosphorylase / adenosine deaminase: Swoo_3721.
6. S-Methyl-5-thio-D-ribose 1-phosphate => S-Methyl-5-thio-D-ribulose 1-phosphate. Reaction R04420. No gene is listed for this step.
7. S-Methyl-5-thio-D-ribulose 1-phosphate => 2,3-Diketo-5-methylthiopentyl-1-phosphate. Reaction R07392. No gene is listed for this step.
8. 2,3-Diketo-5-methylthiopentyl-1-phosphate => 2-Hydroxy-3-keto-5-methylthiopentenyl-1-phosphate. Reaction R07393. No gene is listed for this step.
9. 2-Hydroxy-3-keto-5-methylthiopentenyl-1-phosphate => 1,2-Dihydroxy-5-(methylthio)pent-1-en-3-one. Reaction R07394. No gene is listed for this step.
Alternative to steps 8-9: 2,3-Diketo-5-methylthiopentyl-1-phosphate => 1,2-Dihydroxy-5-(methylthio)pent-1-en-3-one. 2,3-Diketo-5-methylthiopentyl-1-phosphate + H2O <=> 1,2-Dihydroxy-5-(methylthio)pent-1-en-3-one + Orthophosphate (R07395, EC 3.1.3.77). Catalysed by enolase-phosphatase E1: Swoo_4855.
10. 1,2-Dihydroxy-5-(methylthio)pent-1-en-3-one => 4-Methylthio-2-oxobutanoic acid. Reaction R07364. No gene is listed for this step.
11. 4-Methylthio-2-oxobutanoic acid => L-Methionine. 4-Methylthio-2-oxobutanoic acid + L-Glutamate <=> L-Methionine + 2-Oxoglutarate (R07396, EC 2.6.1.57). Catalysed by aromatic-amino-acid transaminase: Swoo_2411.

## Cysteine biosynthesis, methionine => cysteine (module M00609, partly present)
1. L-Methionine => S-Adenosyl-L-methionine. Reaction R00177 (Swoo_0875, Swoo_0588), as in step 1 of module M00034.
2. S-Adenosyl-L-methionine => S-Adenosyl-L-homocysteine. Reaction R10404. No gene is listed for this step.
3. S-Adenosyl-L-homocysteine => S-Ribosyl-L-homocysteine. S-Adenosyl-L-homocysteine + H2O <=> S-Ribosyl-L-homocysteine + Adenine (R00194, EC 3.2.2.9). Catalysed by adenosylhomocysteine nucleosidase: Swoo_4916, Swoo_1217.
4. S-Ribosyl-L-homocysteine => L-Homocysteine. S-Ribosyl-L-homocysteine <=> (S)-4,5-Dihydroxypentane-2,3-dione + L-Homocysteine (R01291, EC 4.4.1.21). Catalysed by S-ribosylhomocysteine lyase: Swoo_3618.
5. L-Homocysteine => L-Cystathionine. Reaction R10305. No gene is listed for this step.
6. L-Cystathionine <=> L-Cysteine. Reaction R01001. No gene is listed for this step.

## Further reactions
S-Adenosyl-L-methionine => S-Adenosyl-L-homocysteine. S-Adenosyl-L-methionine + DNA cytosine <=> S-Adenosyl-L-homocysteine + 5-Methylcytosine in DNA (R04858, EC 2.1.1.37). Catalysed by DNA (cytosine-5)-methyltransferase 1: Swoo_4919.
L-Methionine => Methanethiol. L-Methionine + H2O <=> Methanethiol + Ammonia + 2-Oxobutanoate (R00654, EC 4.4.1.11). Catalysed by methionine-gamma-lyase: Swoo_3095.
Methanethiol => L-Methionine. O-Acetyl-L-homoserine + Methanethiol <=> L-Methionine + Acetate (R00651, EC 2.5.1.49). Catalysed by O-acetylhomoserine (thiol)-lyase: Swoo_3427.
L-Homoserine => O-Acetyl-L-homoserine. Acetyl-CoA + L-Homoserine <=> CoA + O-Acetyl-L-homoserine (R01776, EC 2.3.1.31). Catalysed by homoserine O-succinyltransferase/O-acetyltransferase: Swoo_3204.
O-Acetyl-L-homoserine => L-Homocysteine. O-Acetyl-L-homoserine + Hydrogen sulfide <=> L-Homocysteine + Acetate (R01287, EC 2.5.1.49). Catalysed by O-acetylhomoserine (thiol)-lyase: Swoo_3427.
O-Acetyl-L-homoserine => L-Homocysteine. O-Acetyl-L-homoserine + Thiosulfate + Thioredoxin + H+ <=> L-Homocysteine + Sulfite + Thioredoxin disulfide + Acetate (R02026). Catalysed by cystathionine gamma-synthase: Swoo_0622; O-acetylhomoserine (thiol)-lyase: Swoo_3427.
O-Acetyl-L-homoserine => L-Cystathionine. O-Acetyl-L-homoserine + L-Cysteine <=> L-Cystathionine + Acetate (R03217, EC 2.5.1.48). Catalysed by cystathionine gamma-synthase: Swoo_0622.
O-Succinyl-L-homoserine => 2-Oxobutanoate. O-Succinyl-L-homoserine + H2O <=> 2-Oxobutanoate + Succinate + Ammonia (R00999, EC 2.5.1.48). Catalysed by cystathionine gamma-synthase: Swoo_0622.
2-Oxobutanoate <=> (S)-2-Aminobutanoate. (S)-2-Aminobutanoate + 2-Oxoglutarate <=> 2-Oxobutanoate + L-Glutamate (R10991, EC 2.6.1.42). Catalysed by branched-chain amino acid aminotransferase: Swoo_0406, Swoo_0444.
(S)-2-Aminobutanoate => gamma-L-Glutamyl-L-2-aminobutyrate. ATP + L-Glutamate + (S)-2-Aminobutanoate <=> ADP + Orthophosphate + gamma-L-Glutamyl-L-2-aminobutyrate (R10993, EC 6.3.2.2). Catalysed by glutamate---cysteine ligase: Swoo_3326.
gamma-L-Glutamyl-L-2-aminobutyrate => Ophthalmate. ATP + gamma-L-Glutamyl-L-2-aminobutyrate + Glycine <=> ADP + Orthophosphate + Ophthalmate (R10994, EC 6.3.2.3). Catalysed by glutathione synthase: Swoo_2096, Swoo_0914, Swoo_4135.
O-Succinyl-L-homoserine => L-Homocysteine. O-Succinyl-L-homoserine + Hydrogen sulfide <=> L-Homocysteine + Succinate (R01288, EC 2.5.1.48). Catalysed by cystathionine gamma-synthase: Swoo_0622.
L-Cysteine <=> Pyruvate. L-Cysteine + H2O <=> Hydrogen sulfide + Pyruvate + Ammonia (R00782, EC 4.4.1.13). Catalysed by cysteine-S-conjugate beta-lyase: Swoo_2120.
3-Sulfino-L-alanine => 3-Sulfinylpyruvate. 3-Sulfino-L-alanine + 2-Oxoglutarate <=> 3-Sulfinylpyruvate + L-Glutamate (R02619, EC 2.6.1.1). Catalysed by aspartate aminotransferase: Swoo_2308.
L-Cysteine <=> Mercaptopyruvate. L-Cysteine + 2-Oxoglutarate <=> Mercaptopyruvate + Glutamate (R00896, EC 2.6.1.1). Catalysed by aspartate aminotransferase: Swoo_2308.
L-Cysteate <=> 3-Sulfopyruvate. L-Cysteate + 2-Oxoglutarate <=> 3-Sulfopyruvate + L-Glutamate (R02433, EC 2.6.1.1). Catalysed by aspartate aminotransferase: Swoo_2308.
L-Cysteine <=> D-Cysteine (R00903, EC 5.1.1.10). Catalysed by amino-acid racemase: Swoo_1908.
L-Cystine => Thiocysteine. L-Cystine + H2O <=> Pyruvate + Ammonia + Thiocysteine (R02408, EC 4.4.1.13). Catalysed by cysteine-S-conjugate beta-lyase: Swoo_2120.
L-Serine => Dehydroalanine. L-Serine <=> Dehydroalanine + H2O (R00590, EC 4.3.1.17). Catalysed by L-serine dehydratase: Swoo_0864, Swoo_1806.
O-Phospho-L-serine <=> 3-Phosphonooxypyruvate. O-Phospho-L-serine + 2-Oxoglutarate <=> 3-Phosphonooxypyruvate + L-Glutamate (R04173, EC 2.6.1.52). Catalysed by phosphoserine aminotransferase: Swoo_2307.
3-Phosphonooxypyruvate <=> 3-Phospho-D-glycerate. 3-Phospho-D-glycerate + NAD+ <=> 3-Phosphonooxypyruvate + NADH + H+ (R01513, EC 1.1.1.95). Catalysed by D-3-phosphoglycerate dehydrogenase / 2-oxoglutarate reductase: Swoo_3889.
O-Phospho-L-serine => L-Cysteine. O-Phospho-L-serine + Hydrogen sulfide <=> L-Cysteine + Orthophosphate (R07274, EC 2.5.1.47). Catalysed by cysteine synthase: Swoo_2550, Swoo_2857.
L-Methionine S-oxide => L-Methionine. L-Methionine + Thioredoxin disulfide + H2O <=> L-Methionine S-oxide + Thioredoxin (R02025, EC 1.8.4.14). Catalysed by L-methionine (R)-S-oxide reductase: Swoo_2131.
(2R)-3-Sulfolactate <=> 3-Sulfopyruvate. (2R)-3-Sulfolactate + NAD+ <=> 3-Sulfopyruvate + NADH + H+ (R07136, EC 1.1.1.37). Catalysed by malate dehydrogenase: Swoo_1002.

## Compounds on the reference map, across all species
S-Adenosyl-L-methionine; S-Adenosyl-L-homocysteine; Pyruvate; L-Alanine; L-Aspartate; Glutathione; Sulfate; L-Serine; L-Methionine; Sulfite; L-Cysteine; 2-Oxobutanoate; L-Homocysteine; 5'-Methylthioadenosine; 3-Phospho-D-glycerate; L-Homoserine; Hydrogen sulfide; Methanethiol; L-Aspartate 4-semialdehyde; L-Cystine; L-Cysteate; 3-Sulfino-L-alanine; D-Cysteine; Mercaptopyruvate; O-Acetyl-L-serine; O-Phospho-L-serine; O-Acetyl-L-homoserine; O-Phospho-L-homoserine; O-Succinyl-L-homoserine; S-Adenosylmethioninamine; 4-Methylthio-2-oxobutanoic acid; 1-Aminocyclopropane-1-carboxylate; L-Homocystine; Thiocysteine; Dehydroalanine; L-Cystathionine; (S)-2-Aminobutanoate; L-Methionine S-oxide; 4-Phospho-L-aspartate; 5-Methylthio-D-ribose; N-Formylmethionine; 3-Phosphonooxypyruvate; S-Inosyl-L-homocysteine; S-Ribosyl-L-homocysteine; S-Methyl-5-thio-D-ribose 1-phosphate; S-Methyl-5-thio-D-ribulose 1-phosphate; Nicotianamine; Aminoacyl-L-methionine; S-Glutathionyl-L-cysteine; 3-Sulfinylpyruvate; 3-Sulfopyruvate; 3-Mercaptolactate; S-Sulfo-L-cysteine; Ethylene; 3-(Methylthio)propanoate; Sulfur dioxide; 1-Deoxy-D-xylulose 5-phosphate; HSO3-; (S)-3-Sulfolactate; (2R)-3-Sulfolactate; 1,2-Dihydroxy-5-(methylthio)pent-1-en-3-one; 2,3-Diketo-5-methylthiopentyl-1-phosphate; 2-Hydroxy-3-keto-5-methylthiopentenyl-1-phosphate; N-Acyl-L-homoserine lactone; 5'-S-Methyl-5'-thioinosine; gamma-L-Glutamyl-L-2-aminobutyrate; Ophthalmate; S-Methyl-1-thio-D-xylulose 5-phosphate

## Modules complete in this genome
Cysteine biosynthesis, serine => cysteine (M00021)
Methionine biosynthesis, aspartate => homoserine => methionine (M00017)

## Related pathways
Glycolysis / Gluconeogenesis; Alanine, aspartate and glutamate metabolism; Glycine, serine and threonine metabolism; Valine, leucine and isoleucine biosynthesis; Taurine and hypotaurine metabolism; Glutathione metabolism; Pyruvate metabolism; Propanoate metabolism; Pantothenate and CoA biosynthesis; Terpenoid backbone biosynthesis; Sulfur metabolism
